# Fatty acid degradation - Fontisubflavum oceani
KEGG pathway rhoc00071
Organism: Fontisubflavum oceani (Prokaryotes > Bacteria > Alphaproteobacteria > Fontisubflavum)
Derived from the reference map by orthology, which does not show that the pathway is active here.
Class: Metabolism > Lipid metabolism

## Reactions
  trans-Hexadec-2-enoyl-CoA <=> (S)-3-Hydroxyhexadecanoyl-CoA. (S)-3-Hydroxyhexadecanoyl-CoA <=> trans-Hexadec-2-enoyl-CoA + H2O (R04738, EC 4.2.1.17). Catalysed by 3-hydroxyacyl-CoA dehydrogenase / enoyl-CoA hydratase / 3-hydroxybutyryl-CoA epimerase: QTA57_00590.
  (S)-3-Hydroxyhexadecanoyl-CoA <=> 3-Oxopalmitoyl-CoA. (S)-3-Hydroxyhexadecanoyl-CoA + NAD+ <=> 3-Oxopalmitoyl-CoA + NADH + H+ (R04737, EC 1.1.1.35). Catalysed by 3-hydroxyacyl-CoA dehydrogenase / enoyl-CoA hydratase / 3-hydroxybutyryl-CoA epimerase: QTA57_00590; 3-hydroxyacyl-CoA dehydrogenase: QTA57_10040.
  trans-Tetradec-2-enoyl-CoA <=> (S)-3-Hydroxytetradecanoyl-CoA. (S)-3-Hydroxytetradecanoyl-CoA <=> trans-Tetradec-2-enoyl-CoA + H2O (R04740, EC 4.2.1.17). Catalysed by 3-hydroxyacyl-CoA dehydrogenase / enoyl-CoA hydratase / 3-hydroxybutyryl-CoA epimerase: QTA57_00590.
  (S)-3-Hydroxytetradecanoyl-CoA <=> 3-Oxotetradecanoyl-CoA. (S)-3-Hydroxytetradecanoyl-CoA + NAD+ <=> 3-Oxotetradecanoyl-CoA + NADH (R04739, EC 1.1.1.35). Catalysed by 3-hydroxyacyl-CoA dehydrogenase / enoyl-CoA hydratase / 3-hydroxybutyryl-CoA epimerase: QTA57_00590; 3-hydroxyacyl-CoA dehydrogenase: QTA57_10040.
  2-trans-Dodecenoyl-CoA <=> (S)-3-Hydroxydodecanoyl-CoA. (S)-3-Hydroxydodecanoyl-CoA <=> 2-trans-Dodecenoyl-CoA + H2O (R04170, EC 4.2.1.17). Catalysed by 3-hydroxyacyl-CoA dehydrogenase / enoyl-CoA hydratase / 3-hydroxybutyryl-CoA epimerase: QTA57_00590.
  (S)-3-Hydroxydodecanoyl-CoA <=> 3-Oxododecanoyl-CoA. (S)-3-Hydroxydodecanoyl-CoA + NAD+ <=> 3-Oxododecanoyl-CoA + NADH + H+ (R04741, EC 1.1.1.35). Catalysed by 3-hydroxyacyl-CoA dehydrogenase / enoyl-CoA hydratase / 3-hydroxybutyryl-CoA epimerase: QTA57_00590; 3-hydroxyacyl-CoA dehydrogenase: QTA57_10040.
  trans-Dec-2-enoyl-CoA <=> (S)-Hydroxydecanoyl-CoA. (S)-Hydroxydecanoyl-CoA <=> trans-Dec-2-enoyl-CoA + H2O (R04744, EC 4.2.1.17). Catalysed by 3-hydroxyacyl-CoA dehydrogenase / enoyl-CoA hydratase / 3-hydroxybutyryl-CoA epimerase: QTA57_00590.
  (S)-Hydroxydecanoyl-CoA <=> 3-Oxodecanoyl-CoA. (S)-Hydroxydecanoyl-CoA + NAD+ <=> 3-Oxodecanoyl-CoA + NADH + H+ (R04743, EC 1.1.1.35). Catalysed by 3-hydroxyacyl-CoA dehydrogenase: QTA57_10040.
  trans-Oct-2-enoyl-CoA <=> (S)-3-Hydroxyoctanoyl-CoA. (S)-3-Hydroxyoctanoyl-CoA <=> trans-Oct-2-enoyl-CoA + H2O (R04746, EC 4.2.1.17). Catalysed by 3-hydroxyacyl-CoA dehydrogenase / enoyl-CoA hydratase / 3-hydroxybutyryl-CoA epimerase: QTA57_00590.
  (S)-3-Hydroxyoctanoyl-CoA <=> 3-Oxooctanoyl-CoA. (S)-3-Hydroxyoctanoyl-CoA + NAD+ <=> 3-Oxooctanoyl-CoA + NADH + H+ (R04745, EC 1.1.1.35). Catalysed by 3-hydroxyacyl-CoA dehydrogenase / enoyl-CoA hydratase / 3-hydroxybutyryl-CoA epimerase: QTA57_00590; 3-hydroxyacyl-CoA dehydrogenase: QTA57_10040.
  trans-Hex-2-enoyl-CoA <=> (S)-Hydroxyhexanoyl-CoA. (S)-Hydroxyhexanoyl-CoA <=> trans-Hex-2-enoyl-CoA + H2O (R04749, EC 4.2.1.17). Catalysed by 3-hydroxyacyl-CoA dehydrogenase / enoyl-CoA hydratase / 3-hydroxybutyryl-CoA epimerase: QTA57_00590.
  (S)-Hydroxyhexanoyl-CoA <=> 3-Oxohexanoyl-CoA. (S)-Hydroxyhexanoyl-CoA + NAD+ <=> 3-Oxohexanoyl-CoA + NADH + H+ (R04748, EC 1.1.1.35). Catalysed by 3-hydroxyacyl-CoA dehydrogenase / enoyl-CoA hydratase / 3-hydroxybutyryl-CoA epimerase: QTA57_00590; 3-hydroxyacyl-CoA dehydrogenase: QTA57_10040.
  3-Oxohexanoyl-CoA <=> Butanoyl-CoA + Acetyl-CoA. Acetyl-CoA + Butanoyl-CoA <=> CoA + 3-Oxohexanoyl-CoA (R01177, EC 2.3.1.9). Catalysed by acetyl-CoA C-acetyltransferase: QTA57_00585, QTA57_00605, QTA57_04095, QTA57_06795.
  Crotonoyl-CoA <=> (S)-3-Hydroxybutanoyl-CoA. (S)-3-Hydroxybutanoyl-CoA <=> Crotonoyl-CoA + H2O (R03026, EC 4.2.1.17). Catalysed by 3-hydroxyacyl-CoA dehydrogenase / enoyl-CoA hydratase / 3-hydroxybutyryl-CoA epimerase: QTA57_00590.
  (S)-3-Hydroxybutanoyl-CoA <=> Acetoacetyl-CoA. (S)-3-Hydroxybutanoyl-CoA + NAD+ <=> Acetoacetyl-CoA + NADH + H+ (R01975, EC 1.1.1.35). Catalysed by 3-hydroxyacyl-CoA dehydrogenase / enoyl-CoA hydratase / 3-hydroxybutyryl-CoA epimerase: QTA57_00590; 3-hydroxyacyl-CoA dehydrogenase: QTA57_10040.
  Acetoacetyl-CoA <=> Acetyl-CoA. 2 Acetyl-CoA <=> CoA + Acetoacetyl-CoA (R00238, EC 2.3.1.9). Catalysed by acetyl-CoA C-acetyltransferase: QTA57_00585, QTA57_00605, QTA57_04095, QTA57_06795.
  Hexadecanoic acid <=> Palmitoyl-CoA. ATP + Hexadecanoic acid + CoA <=> AMP + Palmitoyl-CoA + Diphosphate (R01280, EC 6.2.1.3). Catalysed by long-chain-fatty-acid---CoA ligase: QTA57_00670, QTA57_03835.
  (S)-3-Hydroxybutanoyl-CoA <=> (R)-3-Hydroxybutanoyl-CoA (R03276, EC 5.1.2.3). Catalysed by 3-hydroxyacyl-CoA dehydrogenase / enoyl-CoA hydratase / 3-hydroxybutyryl-CoA epimerase: QTA57_00590.
  Glutaryl-CoA => Crotonoyl-CoA. Glutaryl-CoA + FAD <=> FADH2 + Crotonoyl-CoA + CO2 (R02487, EC 1.3.8.6). Catalysed by glutaryl-CoA dehydrogenase: QTA57_10045.
  Primary alcohol <=> Aldehyde. Primary alcohol + NAD+ <=> Aldehyde + NADH + H+ (R00623, EC 1.1.1.1). Catalysed by S-(hydroxymethyl)glutathione dehydrogenase / alcohol dehydrogenase: QTA57_04760; alcohol dehydrogenase, propanol-preferring: adhP (QTA57_05755), QTA57_15440, QTA57_18010.
  Aldehyde <=> Fatty acid. Aldehyde + NAD+ + H2O <=> Fatty acid + NADH + H+ (R00631, EC 1.2.1.3). Catalysed by aldehyde dehydrogenase (NAD+): QTA57_02000, QTA57_02065, QTA57_03950, QTA57_10130.
  Fatty acid => omega-Hydroxy fatty acid. Fatty acid + Oxygen + 2 Reduced rubredoxin + 2 H+ <=> omega-Hydroxy fatty acid + 2 Oxidized rubredoxin + H2O (R01347, EC 1.14.15.3). Catalysed by alkane 1-monooxygenase: QTA57_00025, QTA57_04300.
  Oxidized rubredoxin => Reduced rubredoxin. 2 Reduced rubredoxin + NAD+ + H+ <=> 2 Oxidized rubredoxin + NADH (R02000, EC 1.18.1.3). Catalysed by 3-phenylpropionate/trans-cinnamate dioxygenase ferredoxin reductase component: QTA57_05915.
  Reduced rubredoxin + Alkane => Primary alcohol + Oxidized rubredoxin. Alkane + 2 Reduced rubredoxin + Oxygen + 2 H+ <=> 2 Oxidized rubredoxin + Primary alcohol + H2O (R02281, EC 1.14.15.3). Catalysed by alkane 1-monooxygenase: QTA57_00025, QTA57_04300.

## Modules complete in this genome
  beta-Oxidation, acyl-CoA synthesis (M00086)
